Organism: Xenopus tropicalis

Inferred computationally, by protein orthology, from the curated human pathway; names of forms and residue numbers follow that pathway's proteins.

Steps in order:

1. PTPN11 binds p-7Y-RUNX1
Inputs: PTPN11 + p-7Y-RUNX1 (runx1)
Outputs: p-7Y-RUNX1:PTPN11
Location: nucleoplasm
Where:
  p-7Y-RUNX1 (runx1): with O4'-phospho-L-tyrosine at 254, O4'-phospho-L-tyrosine at 258, O4'-phospho-L-tyrosine at 260, O4'-phospho-L-tyrosine at 376, O4'-phospho-L-tyrosine at 379, O4'-phospho-L-tyrosine at 380, O4'-phospho-L-tyrosine at 387
  p-7Y-RUNX1:PTPN11 = complex of PTPN11, p-7Y-RUNX1 (runx1)
PMID: 22759635
Leads to: step 2

2. PTPN11 dephosphorylates RUNX1
Inputs: p-7Y-RUNX1:PTPN11 + 7 H2O
Outputs: PTPN11 + 7 Pi + RUNX1
Location: nucleoplasm
Enzyme or catalyst: p-7Y-RUNX1:PTPN11, protein tyrosine phosphatase activity (active unit: PTPN11) (EC 3.1.3.48)
PMID: 22759635

3. CBFB binds RUNX1
Inputs: RUNX1 + CBFB
Outputs: RUNX1:CBFB
Location: nucleoplasm
Where:
  RUNX1:CBFB = complex of RUNX1, CBFB
PMID: 8929538, 12172539, 25635758, 8386878, 10856244
Leads to: step 4
Leads on, in another pathway, to: RUNX1 binds ELF1; RUNX1 binds the core TAL1 complex; RUNX1 binds PRMT1; RUNX1 binds ESR1; RUNX1 binds PAX5 (BSAP); RUNX1 binds PRC1 complexes; RUNX1:CBFB binds EP300; RUNX1 binds the SWI/SNF complex; KMT2A (MLL) binds RUNX1; RUNX1 binds YAP1

4. CDK6 binds RUNX1
Inputs: RUNX1,RUNX1:CBFB + CDK6
Outputs: RUNX1,RUNX1:CBFB:CDK6
Location: nucleoplasm
Where:
  RUNX1,RUNX1:CBFB = any of RUNX1, RUNX1:CBFB
  RUNX1,RUNX1:CBFB:CDK6 = complex of RUNX1,RUNX1:CBFB, CDK6
PMID: 17431401

Participating genes (4): cbfb, cdk6, ptpn11, runx1

Name of the pathway: Regulation of RUNX1 Expression and Activity
Reactome R-XTR-8934593

Part of: Transcriptional regulation by RUNX1

PMID: 8929538, 26749280, 26580584, 20206228, 16166372, 15331439, 19858498, 19235904, 25562167, 25452107, 26716895, 24655352, 8700862, 20139099, 24388988, 19114653, 11203699, 24771859, 21343615, 17589498, 22759635, 16287839, 22412390, 25645944, 22778133